Pathway: Monobactam biosynthesis - Neobacillus drentensis
KEGG pathway ndt00261
Organism: Neobacillus drentensis (Prokaryotes > Bacteria > Bacilli > Neobacillus)
Projected from a reference pathway through KEGG orthologs, so not all of it need apply to this organism.
Class: Metabolism > Biosynthesis of other secondary metabolites

Monobactams are beta-lactam antibiotics containing a monocyclic beta-lactam nucleus, which is structurally different from penicillin and cephalosporin core structures with another fused ring. This diagram shows biosynthesis of nocardicin A, a naturally occurring monobactam, via the pentapeptide formed by condensation of L-4-hydroxyphenylglycine (L-pHPG), L-arginine and L-serine. Other naturally occurring monobactams are also shown but the biosynthetic pathway is not yet fully characterized. Sulfazecin and other 3-aminomonobactamic acid derivatives are derived from serine or threonine, and tabtoxinine-beta-lactam is a phytotoxin. Aztreonam, a synthetic monobactam originally isolated as SQ 26,180 from Chromobacterium violaceum, is the first clinically used monobactam.

## Reactions
* L-Aspartate => 4-Phospho-L-aspartate. ATP + L-Aspartate <=> ADP + 4-Phospho-L-aspartate (R00480, EC 2.7.2.4). Catalysed by aspartate kinase: dapG (L1999_08780), L1999_19170, L1999_22800.
* Sulfate => Adenylyl sulfate. ATP + Sulfate <=> Diphosphate + Adenylyl sulfate (R00529, EC 2.7.7.4). Catalysed by sulfate adenylyltransferase: sat (L1999_12130), sat (L1999_01925).
* Pyruvate + L-Aspartate 4-semialdehyde => (2S,4S)-4-Hydroxy-2,3,4,5-tetrahydrodipicolinate. L-Aspartate 4-semialdehyde + Pyruvate <=> (2S,4S)-4-Hydroxy-2,3,4,5-tetrahydrodipicolinate + H2O (R10147, EC 4.3.3.7). Catalysed by 4-hydroxy-tetrahydrodipicolinate synthase: dapA (L1999_08785), dapA (L1999_16485), dapA (L1999_26405).
* (2S,4S)-4-Hydroxy-2,3,4,5-tetrahydrodipicolinate => 2,3,4,5-Tetrahydrodipicolinate. 2,3,4,5-Tetrahydrodipicolinate + NAD+ + H2O <=> (2S,4S)-4-Hydroxy-2,3,4,5-tetrahydrodipicolinate + NADH + H+ (R04198, EC 1.17.1.8). Catalysed by 4-hydroxy-tetrahydrodipicolinate reductase: dapB (L1999_20490).
* (2S,4S)-4-Hydroxy-2,3,4,5-tetrahydrodipicolinate => 2,3,4,5-Tetrahydrodipicolinate. 2,3,4,5-Tetrahydrodipicolinate + NADP+ + H2O <=> (2S,4S)-4-Hydroxy-2,3,4,5-tetrahydrodipicolinate + NADPH + H+ (R04199, EC 1.17.1.8). Catalysed by 4-hydroxy-tetrahydrodipicolinate reductase: dapB.

## Other genes on the map
* asd (L1999_08775): aspartate-semialdehyde dehydrogenase [K00133; EC 1.2.1.11]
